Transport, Inner Membrane in Capnocytophaga cynodegmi DSM 19736 E6447
Subsystem of EMBL GEMs Capnocytophaga cynodegmi DSM 19736 E6447, a genome-scale metabolic model of Capnocytophaga cynodegmi DSM 19736 E6447. It holds 82 reactions and 21 genes.
The model file names no subsystems; reactions are grouped by the subsystem or pathway that their identifiers have in BiGG, VMH, KEGG or MetaCyc, so a group may be only a fragment of its pathway.

1. 2-Acyl-sn-glycero-3-phosphatidate (n-C14:0) transporter via facilitated diffusion (periplasm)
   2-tetradecanoyl-sn-glycerol 3-phosphate [periplasm] -> 2-tetradecanoyl-sn-glycerol 3-phosphate [cytosol]

2. 2-Acyl-sn-glycero-3-phosphatidate (n-C18:0) transporter via facilitated diffusion (periplasm)
   2-octadecanoyl-sn-glycerol 3-phosphate [periplasm] -> 2-octadecanoyl-sn-glycerol 3-phosphate [cytosol]

3. 2-Acyl-sn-glycero-3-phosphoglycerol (n-C12:0) transporter via facilitated diffusion (periplasm)
   2-Acyl-sn-glycero-3-phosphoglycerol (n-C12:0) [periplasm] -> 2-Acyl-sn-glycero-3-phosphoglycerol (n-C12:0) [cytosol]

4. 2-Acyl-sn-glycero-3-phosphoglycerol (n-C14:0) transporter via facilitated diffusion (periplasm)
   2-Acyl-sn-glycero-3-phosphoglycerol (n-C14:0) [periplasm] -> 2-Acyl-sn-glycero-3-phosphoglycerol (n-C14:0) [cytosol]

5. 2-Acyl-sn-glycero-3-phosphoglycerol (n-C14:1) transporter via facilitated diffusion (periplasm)
   2-Acyl-sn-glycero-3-phosphoglycerol (n-C14:1) [periplasm] -> 2-Acyl-sn-glycero-3-phosphoglycerol (n-C14:1) [cytosol]

6. 2-Acyl-sn-glycero-3-phosphoglycerol (n-C16:0) transporter via facilitated diffusion (periplasm)
   2-Acyl-sn-glycero-3-phosphoglycerol (n-C16:0) [periplasm] -> 2-Acyl-sn-glycero-3-phosphoglycerol (n-C16:0) [cytosol]

7. 2-Acyl-sn-glycero-3-phosphoglycerol (n-C16:1) transporter via facilitated diffusion (periplasm)
   2-Acyl-sn-glycero-3-phosphoglycerol (n-C16:1) [periplasm] -> 2-Acyl-sn-glycero-3-phosphoglycerol (n-C16:1) [cytosol]

8. 2-Acyl-sn-glycero-3-phosphoglycerol (n-C18:0) transporter via facilitated diffusion (periplasm)
   2-Acyl-sn-glycero-3-phosphoglycerol (n-C18:0) [periplasm] -> 2-Acyl-sn-glycero-3-phosphoglycerol (n-C18:0) [cytosol]

9. 2-Acyl-sn-glycero-3-phosphoglycerol (n-C18:1) transporter via facilitated diffusion (periplasm)
   2-Acyl-sn-glycero-3-phosphoglycerol (n-C18:1) [periplasm] -> 2-Acyl-sn-glycero-3-phosphoglycerol (n-C18:1) [cytosol]

10. 2-oxobutanoate transport out via proton symport (periplasm)
   2-Oxobutanoate [cytosol] + H+ [cytosol] -> H+ [periplasm] + 2-Oxobutanoate [periplasm]

11. 4 hydroxyphenylacetate transport in via proton symport periplasm
   H+ [periplasm] + 4-Hydroxyphenylacetate [periplasm] -> H+ [cytosol] + 4-Hydroxyphenylacetate [cytosol]

12. L-asparagine reversible transport via proton symport (periplasm)
   L-Asparagine [periplasm] + H+ [periplasm] <-> L-Asparagine [cytosol] + H+ [cytosol]

13. L-asparate transport via proton symport (3 H) (periplasm)
   L-Aspartate [periplasm] + 3 H+ [periplasm] -> L-Aspartate [cytosol] + 3 H+ [cytosol]
   Genes: WP_018278388.1

14. L-aspartate transport in via proton symport (periplasm)
   L-Aspartate [periplasm] + H+ [periplasm] -> L-Aspartate [cytosol] + H+ [cytosol]
   Genes: WP_018278353.1

15. CO2 transporter via diffusion (periplasm)
   CO2 [periplasm] <-> CO2 [cytosol]
   Genes: none (spontaneous)

16. D-alanine transport in via proton symport (periplasm)
   D-Alanine [periplasm] + H+ [periplasm] -> D-Alanine [cytosol] + H+ [cytosol]

17. D-arabinose transport via proton antiport (periplasm)
   H+ [periplasm] + D Arabinose [cytosol] -> H+ [cytosol] + D Arabinose [periplasm]
   Genes: WP_018279844.1

18. Ethanol reversible transport via diffusion (periplasm)
   Ethanol [periplasm] <-> Ethanol [cytosol]
   Genes: none (spontaneous)

19. Fatty-acid--CoA ligase (isobutanoate transport via vectoral Co-A coupling)
   ATP [cytosol] + CoA [cytosol] + H+ [periplasm] + Isobutyrate [periplasm] -> AMP [cytosol] + H+ [cytosol] + Diphosphate [cytosol] + Isobutyryl-CoA [cytosol]

20. Iron (II) transport via ABC system (GTP) (periplasm)
   GTP [cytosol] + H2O [cytosol] + Fe2+ [periplasm] -> Fe2+ [cytosol] + GDP [cytosol] + H+ [cytosol] + Phosphate [cytosol]
   Genes: WP_018280340.1

21. Iron (III) transport via ABC system (GTP) (periplasm)
   GTP [cytosol] + H2O [cytosol] + Fe3+ [periplasm] -> Fe3+ [cytosol] + GDP [cytosol] + H+ [cytosol] + Phosphate [cytosol]
   Genes: WP_018280340.1

22. Enterochelin transport2 via ABC system periplasm
   ATP [cytosol] + Enterochelin [cytosol] + H2O [cytosol] -> ADP [cytosol] + H+ [cytosol] + Phosphate [cytosol] + Enterochelin [periplasm]

23. L-fucose transport via proton symport (periplasm)
   L-Fucose [periplasm] + H+ [periplasm] <-> L-Fucose [cytosol] + H+ [cytosol]
   Genes: WP_018279301.1

24. Fumarate transport via proton symport (3 H) (periplasm)
   Fumarate [periplasm] + 3 H+ [periplasm] -> Fumarate [cytosol] + 3 H+ [cytosol]
   Genes: WP_018278388.1

25. Succinate:fumarate antiporter (periplasm)
   Succinate [cytosol] + Fumarate [periplasm] <-> Fumarate [cytosol] + Succinate [periplasm]
   Genes: WP_018278388.1

26. Succintate transport via proton symport (3 H) (periplasm)
   3 H+ [periplasm] + Succinate [periplasm] -> 3 H+ [cytosol] + Succinate [cytosol]
   Genes: WP_018278388.1

27. L-glutamate transport via proton symport, reversible (periplasm)
   L-Glutamate [periplasm] + H+ [periplasm] <-> L-Glutamate [cytosol] + H+ [cytosol]
   Genes: WP_018278353.1

28. Sn-Glycerol 3-phosphate transport via ABC system (periplasm), EC 3.6.3.20
   ATP [cytosol] + H2O [cytosol] + Glycerol 3-phosphate [periplasm] -> ADP [cytosol] + Glycerol 3-phosphate [cytosol] + H+ [cytosol] + Phosphate [cytosol]

29. Glycerol transport via channel (periplasm)
   Glycerol [cytosol] <-> Glycerol [periplasm]
   Genes: none (spontaneous)

30. H2O transport via diffusion (periplasm)
   H2O [periplasm] <-> H2O [cytosol]
   Genes: none (spontaneous)

31. L-histidine transport via ABC system (periplasm), EC 3.6.3.21
   ATP [cytosol] + H2O [cytosol] + L-Histidine [periplasm] -> ADP [cytosol] + H+ [cytosol] + L-Histidine [cytosol] + Phosphate [cytosol]

32. Hypoxanthine transport (periplasm)
   Hypoxanthine [periplasm] <-> Hypoxanthine [cytosol]

33. Na+/myo-inositol symporter (periplasm)
   Myo-Inositol [periplasm] + Sodium [periplasm] -> Myo-Inositol [cytosol] + Sodium [cytosol]
   Genes: WP_018280115.1

34. KDO(2)-lipid IV A transport via ABC system (periplasm)
   ATP [cytosol] + H2O [cytosol] + KDO(2)-lipid IV(A) [cytosol] -> ADP [cytosol] + H+ [cytosol] + Phosphate [cytosol] + KDO(2)-lipid IV(A) [periplasm]
   Genes: WP_018278347.1 or WP_018279648.1

35. L-alanyl-L-glutamate transport in via proton symport (periplasm)
   L-alanine-L-glutamate [periplasm] + H+ [periplasm] -> L-alanine-L-glutamate [cytosol] + H+ [cytosol]
   Genes: WP_018279708.1 or WP_040353975.1

36. L-lysine transport in via proton symport (periplasm)
   H+ [periplasm] + L-Lysine [periplasm] -> H+ [cytosol] + L-Lysine [cytosol]

37. Malate transport via proton symport (3 H) (periplasm)
   3 H+ [periplasm] + L-Malate [periplasm] -> 3 H+ [cytosol] + L-Malate [cytosol]
   Genes: WP_018278388.1

38. Melibiose transport in via symport (periplasm)
   H+ [periplasm] + Melibiose [periplasm] -> H+ [cytosol] + Melibiose [cytosol]

39. Methanol reversible transport via diffusion (periplasm)
   Methanol [periplasm] <-> Methanol [cytosol]
   Genes: none (spontaneous)

40. NMN permease (periplasm)
   NMN [periplasm] -> NMN [cytosol]
   Genes: WP_018278884.1

41. Oxalate:Formate antiporter (periplasm)
   Formate [cytosol] + Oxalate [periplasm] <-> Oxalate [cytosol] + Formate [periplasm]
   Genes: CGC48_RS08030

42. Phosphatidate transport via ABC system (n-C12:0, periplasm)
   ATP [cytosol] + H2O [cytosol] + 1,2-didodecanoyl-sn-glycerol 3-phosphate [cytosol] -> ADP [cytosol] + H+ [cytosol] + Phosphate [cytosol] + 1,2-didodecanoyl-sn-glycerol 3-phosphate [periplasm]
   Genes: WP_018278347.1 or WP_018279648.1

43. Phosphatidate transport via ABC system (n-C14:0, periplasm)
   ATP [cytosol] + H2O [cytosol] + 1,2-ditetradecanoyl-sn-glycerol 3-phosphate [cytosol] -> ADP [cytosol] + H+ [cytosol] + Phosphate [cytosol] + 1,2-ditetradecanoyl-sn-glycerol 3-phosphate [periplasm]
   Genes: WP_018278347.1 or WP_018279648.1

44. Phosphatidate transport via ABC system (n-C14:1, periplasm)
   ATP [cytosol] + H2O [cytosol] + 1,2-ditetradec-7-enoyl-sn-glycerol 3-phosphate [cytosol] -> ADP [cytosol] + H+ [cytosol] + Phosphate [cytosol] + 1,2-ditetradec-7-enoyl-sn-glycerol 3-phosphate [periplasm]
   Genes: WP_018278347.1 or WP_018279648.1

45. Phosphatidate transport via ABC system (n-C16:0, periplasm)
   ATP [cytosol] + H2O [cytosol] + 1,2-dihexadecanoyl-sn-glycerol 3-phosphate [cytosol] -> ADP [cytosol] + H+ [cytosol] + Phosphate [cytosol] + 1,2-dihexadecanoyl-sn-glycerol 3-phosphate [periplasm]
   Genes: WP_018278347.1 or WP_018279648.1

46. Phosphatidate transport via ABC system (n-C16:1, periplasm)
   ATP [cytosol] + H2O [cytosol] + 1,2-dihexadec-9-enoyl-sn-glycerol 3-phosphate [cytosol] -> ADP [cytosol] + H+ [cytosol] + Phosphate [cytosol] + 1,2-dihexadec-9-enoyl-sn-glycerol 3-phosphate [periplasm]
   Genes: WP_018278347.1 or WP_018279648.1

47. Phosphatidate transport via ABC system (n-C18:0, periplasm)
   ATP [cytosol] + H2O [cytosol] + 1,2-dioctadecanoyl-sn-glycerol 3-phosphate [cytosol] -> ADP [cytosol] + H+ [cytosol] + Phosphate [cytosol] + 1,2-dioctadecanoyl-sn-glycerol 3-phosphate [periplasm]
   Genes: WP_018278347.1 or WP_018279648.1

48. Phosphatidate transport via ABC system (n-C18:1, periplasm)
   ATP [cytosol] + H2O [cytosol] + 1,2-dioctadec-11-enoyl-sn-glycerol 3-phosphate [cytosol] -> ADP [cytosol] + H+ [cytosol] + Phosphate [cytosol] + 1,2-dioctadec-11-enoyl-sn-glycerol 3-phosphate [periplasm]
   Genes: WP_018278347.1 or WP_018279648.1

49. Phenylacetic acid transport via sodium symport MSF
   Sodium [periplasm] + Phenylacetic acid [periplasm] <-> Sodium [cytosol] + Phenylacetic acid [cytosol]

50. Phosphatidylethanolamine transport via ABC system (n-C12:0, periplasm)
   ATP [cytosol] + H2O [cytosol] + Phosphatidylethanolamine (didodecanoyl, n-C12:0) [cytosol] -> ADP [cytosol] + H+ [cytosol] + Phosphate [cytosol] + Phosphatidylethanolamine (didodecanoyl, n-C12:0) [periplasm]
   Genes: WP_018278347.1 or WP_018279648.1 or WP_018280082.1

51. Phosphatidylethanolamine transport via ABC system (n-C14:0, periplasm)
   ATP [cytosol] + H2O [cytosol] + Phosphatidylethanolamine (ditetradecanoyl, n-C14:0) [cytosol] -> ADP [cytosol] + H+ [cytosol] + Phosphate [cytosol] + Phosphatidylethanolamine (ditetradecanoyl, n-C14:0) [periplasm]
   Genes: WP_018278347.1 or WP_018279648.1

52. Phosphatidylethanolamine transport via ABC system (n-C14:1, periplasm)
   ATP [cytosol] + H2O [cytosol] + Phosphatidylethanolamine (ditetradec-7-enoyl, n-C14:1) [cytosol] -> ADP [cytosol] + H+ [cytosol] + Phosphate [cytosol] + Phosphatidylethanolamine (ditetradec-7-enoyl, n-C14:1) [periplasm]
   Genes: WP_018278347.1 or WP_018279648.1

53. Phosphatidylethanolamine transport via ABC system (n-C16:0, periplasm)
   ATP [cytosol] + H2O [cytosol] + Phosphatidylethanolamine (dihexadecanoyl, n-C16:0) [cytosol] -> ADP [cytosol] + H+ [cytosol] + Phosphate [cytosol] + Phosphatidylethanolamine (dihexadecanoyl, n-C16:0) [periplasm]
   Genes: WP_018278347.1 or WP_018279648.1 or WP_018280082.1

54. Phosphatidylethanolamine transport via ABC system (n-C16:1, periplasm)
   ATP [cytosol] + H2O [cytosol] + Phosphatidylethanolamine (dihexadec-9enoyl, n-C16:1) [cytosol] -> ADP [cytosol] + H+ [cytosol] + Phosphate [cytosol] + Phosphatidylethanolamine (dihexadec-9enoyl, n-C16:1) [periplasm]
   Genes: WP_018278347.1 or WP_018279648.1 or WP_018280082.1

55. Phosphatidylethanolamine transport via ABC system (n-C18:0, periplasm)
   ATP [cytosol] + H2O [cytosol] + Phosphatidylethanolamine (dioctadecanoyl, n-C18:0) [cytosol] -> ADP [cytosol] + H+ [cytosol] + Phosphate [cytosol] + Phosphatidylethanolamine (dioctadecanoyl, n-C18:0) [periplasm]
   Genes: WP_018278347.1 or WP_018279648.1 or WP_018280082.1

56. Phosphatidylethanolamine transport via ABC system (n-C18:1, periplasm)
   ATP [cytosol] + H2O [cytosol] + Phosphatidylethanolamine (dioctadec-11-enoyl, n-C18:1) [cytosol] -> ADP [cytosol] + H+ [cytosol] + Phosphate [cytosol] + Phosphatidylethanolamine (dioctadec-11-enoyl, n-C18:1) [periplasm]
   Genes: WP_018278347.1 or WP_018279648.1 or WP_018280082.1

57. Phosphatidylglycerol transport via ABC system (n-C12:0, periplasm)
   ATP [cytosol] + H2O [cytosol] + Phosphatidylglycerol (didodecanoyl, n-C12:0) [cytosol] -> ADP [cytosol] + H+ [cytosol] + Phosphate [cytosol] + Phosphatidylglycerol (didodecanoyl, n-C12:0) [periplasm]
   Genes: WP_018278347.1 or WP_018279648.1

58. Phosphatidylglycerol transport via ABC system (n-C14:0, periplasm)
   ATP [cytosol] + H2O [cytosol] + Phosphatidylglycerol (ditetradecanoyl, n-C14:0) [cytosol] -> ADP [cytosol] + H+ [cytosol] + Phosphate [cytosol] + Phosphatidylglycerol (ditetradecanoyl, n-C14:0) [periplasm]
   Genes: WP_018278347.1 or WP_018279648.1

59. Phosphatidylglycerol transport via ABC system (n-C14:1, periplasm)
   ATP [cytosol] + H2O [cytosol] + Phosphatidylglycerol (ditetradec-7-enoyl, n-C14:1) [cytosol] -> ADP [cytosol] + H+ [cytosol] + Phosphate [cytosol] + Phosphatidylglycerol (ditetradec-7-enoyl, n-C14:1) [periplasm]
   Genes: WP_018278347.1 or WP_018279648.1

60. Phosphatidylglycerol transport via ABC system (n-C16:0, periplasm)
   ATP [cytosol] + H2O [cytosol] + Phosphatidylglycerol (dihexadecanoyl, n-C16:0) [cytosol] -> ADP [cytosol] + H+ [cytosol] + Phosphate [cytosol] + Phosphatidylglycerol (dihexadecanoyl, n-C16:0) [periplasm]
   Genes: WP_018278347.1 or WP_018279648.1

61. Phosphatidylglycerol transport via ABC system (n-C16:1, periplasm)
   ATP [cytosol] + H2O [cytosol] + Phosphatidylglycerol (dihexadec-9-enoyl, n-C16:1) [cytosol] -> ADP [cytosol] + H+ [cytosol] + Phosphate [cytosol] + Phosphatidylglycerol (dihexadec-9-enoyl, n-C16:1) [periplasm]
   Genes: WP_018278347.1 or WP_018279648.1

62. Phosphatidylglycerol transport via ABC system (n-C18:0, periplasm)
   ATP [cytosol] + H2O [cytosol] + Phosphatidylglycerol (dioctadecanoyl, n-C18:0) [cytosol] -> ADP [cytosol] + H+ [cytosol] + Phosphate [cytosol] + Phosphatidylglycerol (dioctadecanoyl, n-C18:0) [periplasm]
   Genes: WP_018278347.1 or WP_018279648.1

63. Phosphatidylglycerol transport via ABC system (n-C18:1, periplasm)
   ATP [cytosol] + H2O [cytosol] + Phosphatidylglycerol (dioctadec-11-enoyl, n-C18:1) [cytosol] -> ADP [cytosol] + H+ [cytosol] + Phosphate [cytosol] + Phosphatidylglycerol (dioctadec-11-enoyl, n-C18:1) [periplasm]
   Genes: WP_018278347.1 or WP_018279648.1

64. Phosphatidylglycerophosphate transport via ABC system (n-C12:0, periplasm)
   ATP [cytosol] + H2O [cytosol] + Phosphatidylglycerophosphate (didodecanoyl, n-C12:0) [cytosol] -> ADP [cytosol] + H+ [cytosol] + Phosphate [cytosol] + Phosphatidylglycerophosphate (didodecanoyl, n-C12:0) [periplasm]
   Genes: WP_018278347.1 or WP_018279648.1 or WP_018280082.1

65. Phosphatidylglycerophosphate transport via ABC system (n-C14:0, periplasm)
   ATP [cytosol] + H2O [cytosol] + Phosphatidylglycerophosphate (ditetradecanoyl, n-C14:0) [cytosol] -> ADP [cytosol] + H+ [cytosol] + Phosphate [cytosol] + Phosphatidylglycerophosphate (ditetradecanoyl, n-C14:0) [periplasm]
   Genes: WP_018278347.1 or WP_018279648.1

66. Phosphatidylglycerophosphate transport via ABC system (n-C14:1, periplasm)
   ATP [cytosol] + H2O [cytosol] + Phosphatidylglycerophosphate (ditetradec-7-enoyl, n-C14:1) [cytosol] -> ADP [cytosol] + H+ [cytosol] + Phosphate [cytosol] + Phosphatidylglycerophosphate (ditetradec-7-enoyl, n-C14:1) [periplasm]
   Genes: WP_018278347.1 or WP_018279648.1

67. Phosphatidylglycerophosphate transport via ABC system (n-C16:0, periplasm)
   ATP [cytosol] + H2O [cytosol] + Phosphatidylglycerophosphate (dihexadecanoyl, n-C16:0) [cytosol] -> ADP [cytosol] + H+ [cytosol] + Phosphate [cytosol] + Phosphatidylglycerophosphate (dihexadecanoyl, n-C16:0) [periplasm]
   Genes: WP_018278347.1 or WP_018279648.1 or WP_018280082.1

68. Phosphatidylglycerophosphate transport via ABC system (n-C16:1, periplasm)
   ATP [cytosol] + H2O [cytosol] + Phosphatidylglycerophosphate (dihexadec-9-enoyl, n-C16:1) [cytosol] -> ADP [cytosol] + H+ [cytosol] + Phosphate [cytosol] + Phosphatidylglycerophosphate (dihexadec-9-enoyl, n-C16:1) [periplasm]
   Genes: WP_018278347.1 or WP_018279648.1 or WP_018280082.1

69. Phosphatidylglycerophosphate transport via ABC system (n-C18:0, periplasm)
   ATP [cytosol] + H2O [cytosol] + Phosphatidylglycerophosphate (dioctadecanoyl, n-C18:0) [cytosol] -> ADP [cytosol] + H+ [cytosol] + Phosphate [cytosol] + Phosphatidylglycerophosphate (dioctadecanoyl, n-C18:0) [periplasm]
   Genes: WP_018278347.1 or WP_018279648.1 or WP_018280082.1

70. Phosphatidylglycerophosphate transport via ABC system (n-C18:1, periplasm)
   ATP [cytosol] + H2O [cytosol] + Phosphatidylglycerophosphate (dioctadec-11-enoyl, n-C18:1) [cytosol] -> ADP [cytosol] + H+ [cytosol] + Phosphate [cytosol] + Phosphatidylglycerophosphate (dioctadec-11-enoyl, n-C18:1) [periplasm]
   Genes: WP_018278347.1 or WP_018279648.1 or WP_018280082.1

71. Protoheme transport via ABC system (periplasm), EC 3.6.3.41
   ATP [cytosol] + H2O [cytosol] + Protoheme [cytosol] -> ADP [cytosol] + H+ [cytosol] + Phosphate [cytosol] + Protoheme [periplasm]
   Genes: WP_018278578.1 and WP_018278617.1 and WP_018280063.1

72. Inorganic diphosphatase (one proton translocation) (periplasm), EC 3.6.1.1
   H2O [cytosol] + Diphosphate [cytosol] -> 2 Phosphate [cytosol] + H+ [periplasm]
   Genes: WP_026193765.1

73. H+/Propionate symporter (periplasm)
   H+ [periplasm] + Propionate (n-C3:0) [periplasm] -> H+ [cytosol] + Propionate (n-C3:0) [cytosol]

74. L-Prolinylglycine (Pro-Gly) transport via ABC system (periplasm)
   ATP [cytosol] + H2O [cytosol] + L-Prolinylglycine [periplasm] -> ADP [cytosol] + H+ [cytosol] + Phosphate [cytosol] + L-Prolinylglycine [cytosol]

75. Putrescine transport via ABC system (periplasm), EC 3.6.3.31
   ATP [cytosol] + H2O [cytosol] + Putrescine [periplasm] -> ADP [cytosol] + H+ [cytosol] + Phosphate [cytosol] + Putrescine [cytosol]
   Genes: WP_018278816.1

76. Putrescine/ornithine antiporter (periplasm)
   Ornithine [cytosol] + Putrescine [periplasm] <-> Putrescine [cytosol] + Ornithine [periplasm]

77. D Tartrate facilitated transport periplasm
   D-tartrate [periplasm] <-> D-tartrate [cytosol]

78. D-tartrate transport via proton symport (3 H) (periplasm)
   3 H+ [periplasm] + D-tartrate [periplasm] -> 3 H+ [cytosol] + D-tartrate [cytosol]
   Genes: WP_018278388.1

79. Calcium transport via ABC system (periplasm), EC 3.6.3.8
   ATP [cytosol] + Calcium [cytosol] + H2O [cytosol] -> ADP [cytosol] + H+ [cytosol] + Phosphate [cytosol] + Calcium [periplasm]

80. Calcium transport via ABC system (periplasm), EC 3.6.3.8
   ATP [cytosol] + H2O [cytosol] + Calcium [periplasm] -> ADP [cytosol] + Calcium [cytosol] + H+ [cytosol] + Phosphate [cytosol]
   Genes: WP_018280272.1

81. Indole transport via proton symport, irreversible (periplasm)
   H+ [cytosol] + Indole [cytosol] -> H+ [periplasm] + Indole [periplasm]
   Genes: WP_018278955.1 or (WP_018278955.1 and WP_018278958.1)

82. Indole transport via proton symport, reversible (periplasm)
   H+ [periplasm] + Indole [periplasm] <-> H+ [cytosol] + Indole [cytosol]

Genes: WP_018278388.1, WP_018278353.1, WP_018280272.1, WP_018279844.1, WP_018280340.1, WP_018279301.1, WP_018278955.1, WP_018278958.1, WP_018280115.1, WP_018278347.1, WP_018279648.1, WP_018279708.1, WP_040353975.1, WP_018278884.1, CGC48_RS08030, WP_018280082.1, WP_018278578.1, WP_018278617.1, WP_018280063.1, WP_026193765.1, WP_018278816.1